One subsystem of Path2Models BMID000000140988, a genome-scale metabolic model of Postia placenta (strain ATCC 44394 / Madison 698-R): 1 reaction and 1 gene.
The model assigns no subsystems; reactions are grouped by the KEGG pathway of their KEGG reaction, so a group may be only a fragment of its pathway. Arrows are two-way because the pipeline did not curate directions.

- H(+) + CMP + Diacylglyceryl-2-aminoethylphosphonate ⇌ 1,2-diacyl-sn-glycerol + CMP-2-aminoethylphosphonate in the intracellular. CMP-2-aminoethylphosphonate:1,2-diacylglycerol ethanolaminephosphotransferase (EC 2.7.8.1), encoded by POSPLDRAFT_90769.

Subsystem: Phosphonate and phosphinate metabolism